Nrde2
Organism: Rattus norvegicus (translated from human by orthology)
Evidence: text mining, prediction, high-throughput screens or automatic expansion of pathway diagrams; not curated as such by hand
Identifier: A0A8I6AG13

Text-mined or predicted regulation:
1. Transcription factors without a cited paper, each regulates transcription of Nrde2: A0A8I5ZMQ8, Ets1, Foxa1, Foxp1, Hnf4a [PAZAR, DoRothEA confidence D]; A6IQQ6, Six5 [ReMap, DoRothEA confidence D]; Gata2 [JASPAR, PAZAR, DoRothEA confidence C]; Gata3 [HOCOMOCO, PAZAR, DoRothEA confidence C]